Methionine Metabolism in Bartonella birtlesii IBS 325
Subsystem of EMBL GEMs Bartonella birtlesii IBS 325, a genome-scale metabolic model of Bartonella birtlesii IBS 325. It holds 4 reactions and 2 genes.
The model file names no subsystems; reactions are grouped by the subsystem or pathway that their identifiers have in BiGG, VMH, KEGG or MetaCyc, so a group may be only a fragment of its pathway.

1. Adenosylhomocysteinase (AHCi), EC 3.3.1.1
   S-Adenosyl-L-homocysteine + H2O <=> Adenosine + L-Homocysteine  (cytosol)
   Genes: WP_006589991.1

2. Cystathionine beta synthase (CYSTS), EC 4.2.1.22
   L-Homocysteine + L-Serine => L-Cystathionine + H2O  (cytosol)

3. Cystathionine g lyase (CYSTGL), EC 4.4.1.1
   L-Cystathionine + H2O => 2-Oxobutanoate + L-Cysteine + Ammonium  (cytosol)

4. Methionine adenosyltransferase (METAT), EC 2.5.1.6
   ATP + H2O + L-Methionine => S-Adenosyl-L-methionine + Phosphate + Diphosphate  (cytosol)
   Genes: WP_017196223.1